Organism: Punica granatum
Source: MapMan bin assignment (PLAZA 5.0)

Genes assigned to this bin (2):
- PGR031G2564
- PGR083G1504

MapMan bin: Protein biosynthesis > ribosome biogenesis > large ribosomal subunit (LSU) > LSU proteome > component RPL18
Identifier: 17.1.2.1.18
Parent bin: Protein biosynthesis > ribosome biogenesis > large ribosomal subunit (LSU) > LSU proteome
